A KEGG organism pathway
Organism: Mesotoga infera (Prokaryotes > Bacteria > Thermotogota > Mesotoga)
Projected from a reference pathway through KEGG orthologs, so not all of it need apply to this organism.

## Reactions
* Carbamoyl phosphate => Carbamate. ATP + Carbamate <=> ADP + Carbamoyl phosphate (R01395, EC 2.7.2.2). Catalysed by carbamate kinase: yqeA (MESINF_1845).
* Ammonia => L-Glutamine. ATP + L-Glutamate + Ammonia <=> ADP + Orthophosphate + L-Glutamine (R00253, EC 6.3.1.2). Catalysed by glutamine synthetase: glnA (MESINF_0620), glnA (MESINF_1385).
* L-Glutamate <=> Ammonia. L-Glutamate + NAD+ + H2O <=> 2-Oxoglutarate + Ammonia + NADH + H+ (R00243, EC 1.4.1.3). Catalysed by glutamate dehydrogenase (NAD(P)+): gdhA (MESINF_1943).
* L-Glutamate <=> Ammonia. L-Glutamate + NADP+ + H2O <=> 2-Oxoglutarate + Ammonia + NADPH + H+ (R00248, EC 1.4.1.13, 1.4.1.3). Catalysed by glutamate dehydrogenase (NAD(P)+): gdhA; glutamate synthase (NADPH) small chain: sudA (MESINF_0531), MESINF_0842.
* L-Glutamine => L-Glutamate. 2 L-Glutamate + NADP+ <=> L-Glutamine + 2-Oxoglutarate + NADPH + H+ (R00114, EC 1.4.1.13). Catalysed by glutamate synthase (NADPH) small chain: sudA, MESINF_0842.
* Hydroxylamine => Ammonia. Ammonia + NAD+ + H2O <=> Hydroxylamine + NADH + H+ (R00143, EC 1.7.99.1). Catalysed by hydroxylamine reductase: hcp (MESINF_0105).
* 2-Nitropropane => Nitrite. Ethylnitronate + Oxygen + Reduced FMN <=> Acetaldehyde + Nitrite + FMN + H2O (R00025, EC 1.13.12.16). Catalysed by nitronate monooxygenase: MESINF_0529.

Name of this pathway: Nitrogen metabolism - Mesotoga infera
KEGG pathway minf00910
Class: Metabolism > Energy metabolism
